FMN biosynthesis in Enterocloster clostridioformis

Class: Cofactor biosynthesis. Proteins placed by automatic annotation (unreviewed entries).

Sub-pathway: FMN from riboflavin (ATP route)
Step 1 of 1: riboflavin kinase (EC 2.7.1.26); FAD synthase (EC 2.7.7.2). Genes: ribF (NCTC11224_04711, A0A174Q4R3)
  riboflavin + ATP = FMN + ADP + H(+) [RHEA:14357]
  FMN + ATP + H(+) = FAD + diphosphate [RHEA:17237]
